L-leucine biosynthesis in Pediococcus claussenii ATCC BAA-344

Class: Amino-acid biosynthesis. Proteins placed by automatic annotation (unreviewed entries).

Sub-pathway: L-leucine from 3-methyl-2-oxobutanoate
Step 4 of 4: branched-chain-amino-acid transaminase (EC 2.6.1.42). Genes: ilvE (PECL_1350, G8PEG7)
  L-valine + 2-oxoglutarate = 3-methyl-2-oxobutanoate + L-glutamate [RHEA:24813]
  L-isoleucine + 2-oxoglutarate = (S)-3-methyl-2-oxopentanoate + L-glutamate [RHEA:24801]
  L-leucine + 2-oxoglutarate = 4-methyl-2-oxopentanoate + L-glutamate [RHEA:18321]
